A KEGG organism pathway
Organism: Alkalibacterium sp. f15 (Prokaryotes > Bacteria > Bacilli > Alkalibacterium)
The steps and any description are KEGG's general ones. This genome's genes are matched to them by orthology.
Only part of this genome's gene assignments is listed here.

## Reactions
Apo-[acyl-carrier protein] => Acyl-carrier protein. CoA + Apo-[acyl-carrier protein] <=> Adenosine 3',5'-bisphosphate + Acyl-carrier protein (R01625, EC 2.7.8.7). Catalysed by holo-[acyl-carrier protein] synthase: acpS (ACO1PF_04185).

Name of this pathway: Mycolic acid biosynthesis - Alkalibacterium sp. f15
KEGG pathway alkf00074
Class: Metabolism > Lipid metabolism

Mycolic acids are alpha-alkyl, beta-hydroxy long-chain fatty acids, which are essential components of the cell walls of mycobacteria and related bacteria such as Nocardia and Rhodococcus. The structures of mycolic acids are composed of a meromycolic chain and an alpha-branch. Functional groups and carbon chain lengths vary depending on the genus, species and strain levels of bacteria. Corynebacteria also synthesize mycolic acids, called corynomycolic acids, which are shorter and less modified than mycobacterial mycolic acids. In mycobacteria, the biosynthetic pathway starts with de novo synthesis and elongation of fatty acids by FAS I and FAS II, respectively. FAS II products undergo further elongation, desaturation and modification to produce meromycolic acids, while carboxylation of very-long-chain acyl-CoA further elongated by FAS I yields carboxyacyl-CoA (alpha-branch). Mycolic beta-ketoester formed by condensation of the activated meromycolic chain and the carboxylated acyl chain, upon reduction, leads to the mature mycolate, TMM (trehalose monomycolate). Mycolyltransferase (Ag85) then catalyzes the transfer of a mycolate from TMM to the cell wall arabinogalactan and to other TMMs to form mAGP and TDM (trehalose dimycolate), respectively.
